Glycogen biosynthesis in Lobosporangium transversale

Class: Glycan biosynthesis. Proteins placed by automatic annotation (unreviewed entries).

Member: glycogen(starch) synthase (EC 2.4.1.11). Genes: BCR41DRAFT_203522 (A0A1Y2GWG6), BCR41DRAFT_347675 (A0A1Y2H0P0), BCR41DRAFT_344665 (A0A1Y2H269)
  [(1->4)-alpha-D-glucosyl](n) + UDP-alpha-D-glucose = [(1->4)-alpha-D-glucosyl](n+1) + UDP + H(+) [RHEA:18549]
Other members. Genes: BCR41DRAFT_363070 (A0A1Y2GAD1)
